Organism: Arthrobacter nitrophenolicus. Proteins placed by automatic annotation (unreviewed entries).

Other members. Genes: G205_16247 (L8TPG4)

Pathway: acetoin degradation (ketone degradation) in Arthrobacter nitrophenolicus.
